Organism: Marchantia polymorpha
Source: MapMan bin assignment (MapMan store resource 538)

Phosphatidylinositol 3-kinase component VPS34/PI3K (1):
mapoly0003s0185

Regulatory component VPS30/ATG6 (1):
mapoly0091s0016

Auxiliary ATG6-stability component TRAF1 (1):
mapoly0151s0018

Regulatory kinase component VPS15 (1):
mapoly0002s0158

Complex-I component ATG14 (1):
mapoly0103s0077

Complex-II component VPS38/UVRAG (1):
mapoly0173s0024

MapMan bin: Protein homeostasis > autophagy > nucleation complexes
Identifier: 19.3.2
Parent bin: Protein homeostasis > autophagy
Child terms with annotated genes: Protein homeostasis > autophagy > nucleation complexes > phosphatidylinositol 3-kinase component VPS34/PI3K (1); Protein homeostasis > autophagy > nucleation complexes > regulatory component VPS30/ATG6 (1); Protein homeostasis > autophagy > nucleation complexes > auxiliary ATG6-stability component TRAF1 (1); Protein homeostasis > autophagy > nucleation complexes > regulatory kinase component VPS15 (1); Protein homeostasis > autophagy > nucleation complexes > complex-I component ATG14 (1); Protein homeostasis > autophagy > nucleation complexes > complex-II component VPS38/UVRAG (1)
